Organism: Juglans regia. Proteins placed by automatic annotation (unreviewed entries).

Other members. Genes: LOC108998892 (A0A2I4FHP0), LOC109008739 (A0A2I4GKR5)

Pathway: biotin biosynthesis (cofactor biosynthesis) in Juglans regia.
